Pathway: Terpenoid backbone biosynthesis - Dryobates pubescens (Downy woodpecker)
KEGG pathway dpub00900
Organism: Dryobates pubescens (Downy woodpecker) (Eukaryotes > Animals > Birds > other Telluraves)
Projected from a reference pathway through KEGG orthologs, so not all of it need apply to this organism.
Class: Metabolism > Metabolism of terpenoids and polyketides

[C10-C20 isoprenoid biosynthesis, non-plant eukaryotes (module M00367, complete in this genome)]
1. Dimethylallyl diphosphate + Isopentenyl diphosphate => Geranyl diphosphate. Dimethylallyl diphosphate + Isopentenyl diphosphate <=> Diphosphate + Geranyl diphosphate (R01658, EC 2.5.1.1). Catalysed by farnesyl diphosphate synthase: FDPS (104310253); geranylgeranyl diphosphate synthase, type III: GGPS1 (104305533).
2. Geranyl diphosphate + Isopentenyl diphosphate => trans,trans-Farnesyl diphosphate. Geranyl diphosphate + Isopentenyl diphosphate <=> Diphosphate + trans,trans-Farnesyl diphosphate (R02003, EC 2.5.1.10). Catalysed by farnesyl diphosphate synthase: FDPS; geranylgeranyl diphosphate synthase, type III: GGPS1.
3. trans,trans-Farnesyl diphosphate + Isopentenyl diphosphate => Geranylgeranyl diphosphate. trans,trans-Farnesyl diphosphate + Isopentenyl diphosphate <=> Diphosphate + Geranylgeranyl diphosphate (R02061, EC 2.5.1.29). Catalysed by geranylgeranyl diphosphate synthase, type III: GGPS1.

[C5 isoprenoid biosynthesis, mevalonate pathway (module M00095, partly present)]
1. Acetyl-CoA <=> Acetoacetyl-CoA. 2 Acetyl-CoA <=> CoA + Acetoacetyl-CoA (R00238, EC 2.3.1.9). Catalysed by acetyl-CoA C-acetyltransferase: ACAT1 (104306319), ACAT2 (104307718).
2. Acetoacetyl-CoA + Acetyl-CoA => (S)-3-Hydroxy-3-methylglutaryl-CoA. (S)-3-Hydroxy-3-methylglutaryl-CoA + CoA <=> Acetyl-CoA + H2O + Acetoacetyl-CoA (R01978, EC 2.3.3.10). Catalysed by hydroxymethylglutaryl-CoA synthase: HMGCS2 (104298217), HMGCS1 (104299229).
3. (S)-3-Hydroxy-3-methylglutaryl-CoA => (R)-Mevalonate. (R)-Mevalonate + CoA + 2 NADP+ <=> (S)-3-Hydroxy-3-methylglutaryl-CoA + 2 NADPH + 2 H+ (R02082, EC 1.1.1.34). Catalysed by hydroxymethylglutaryl-CoA reductase (NADPH): HMGCR (104299688).
4. (R)-Mevalonate => (R)-5-Phosphomevalonate. ATP + (R)-Mevalonate <=> ADP + (R)-5-Phosphomevalonate (R02245, EC 2.7.1.36). Catalysed by mevalonate kinase: MVK (104308508).
5. (R)-5-Phosphomevalonate => (R)-5-Diphosphomevalonate. Reaction R03245. No gene is listed for this step.
6. (R)-5-Diphosphomevalonate => Isopentenyl diphosphate. ATP + (R)-5-Diphosphomevalonate <=> ADP + Orthophosphate + Isopentenyl diphosphate + CO2 (R01121, EC 4.1.1.33). Catalysed by diphosphomevalonate decarboxylase: MVD (104303780).
7. Isopentenyl diphosphate <=> Dimethylallyl diphosphate (R01123, EC 5.3.3.2). Catalysed by isopentenyl-diphosphate Delta-isomerase: IDI1 (104307952).

[Further reactions]
trans,trans-Farnesyl diphosphate => ditrans,polycis-Polyprenyl diphosphate. trans,trans-Farnesyl diphosphate + n Isopentenyl diphosphate <=> ditrans,polycis-Polyprenyl diphosphate + n Diphosphate (R05556, EC 2.5.1.87). Catalysed by ditrans,polycis-polyprenyl diphosphate synthase: DHDDS (104307400); dehydrodolichyl diphosphate syntase complex subunit NUS1: NUS1 (104305226).
trans,trans-Farnesyl diphosphate => all-trans-Decaprenyl diphosphate. trans,trans-Farnesyl diphosphate + 7 Isopentenyl diphosphate <=> all-trans-Decaprenyl diphosphate + 7 Diphosphate (R09249, EC 2.5.1.91). Catalysed by decaprenyl-diphosphate synthase subunit 1: PDSS1 (104298485); decaprenyl-diphosphate synthase subunit 2: PDSS2 (104296624).
trans,trans-Farnesyl diphosphate => S-Farnesyl protein. trans,trans-Farnesyl diphosphate + Protein-cysteine <=> S-Farnesyl protein + Diphosphate (R09844, EC 2.5.1.58). Catalysed by protein farnesyltransferase subunit beta: FNTB (104299811); protein farnesyltransferase/geranylgeranyltransferase type-1 subunit alpha: FNTA (104307678).
S-Farnesyl protein => Protein C-terminal S-farnesyl-L-cysteine. S-Farnesyl protein + H2O <=> Protein C-terminal S-farnesyl-L-cysteine + Peptide (R09845, EC 3.4.24.84). Catalysed by STE24 endopeptidase: ZMPSTE24 (104310109).
Protein C-terminal S-farnesyl-L-cysteine => Protein C-terminal S-farnesyl-L-cysteine methyl ester. S-Adenosyl-L-methionine + Protein C-terminal S-farnesyl-L-cysteine <=> S-Adenosyl-L-homocysteine + Protein C-terminal S-farnesyl-L-cysteine methyl ester (R04496, EC 2.1.1.100). Catalysed by protein-S-isoprenylcysteine O-methyltransferase: ICMT (104309939).
Farnesylcysteine => 2-trans,6-trans-Farnesal. Farnesylcysteine + Oxygen + H2O <=> 2-trans,6-trans-Farnesal + L-Cysteine + Hydrogen peroxide (R09562, EC 1.8.3.5, 1.8.3.6). Catalysed by prenylcysteine oxidase / farnesylcysteine lyase: PCYOX1 (104310148).

[Modules complete in this genome]
C10-C20 isoprenoid biosynthesis, non-plant eukaryotes (M00367)
